MapMan bin: Photosynthesis > photophosphorylation > cytochrome b6/f complex > assembly > CCS cytochrome f/c6 maturation system (system II) > assembly factor (CcsA)
Species: Brassica rapa
Database: MapMan bin assignment (PLAZA 5.0)
Identifier: 1.1.2.9.2.1
Parent bin: Photosynthesis > photophosphorylation > cytochrome b6/f complex > assembly > CCS cytochrome f/c6 maturation system (system II)

Genes assigned to this bin (6):
- BraSC138t45537Z
- BraSC103t45426Z
- BraSC179t45777Z
- BraSC25t45907Z
- BraSC59t46548Z
- BraSC143t45663Z
